Organism: Limnohabitans parvus II-B4. Proteins placed by automatic annotation (unreviewed entries).

Sub-pathway: GMP from XMP (L-Gln route)
Step 1 of 1: GMP synthase (glutamine-hydrolyzing) (EC 6.3.5.2). Genes: guaA (B9Z37_12125, A0A315FIF9)
  XMP + L-glutamine + ATP + H2O = GMP + L-glutamate + AMP + diphosphate + 2 H(+) [RHEA:11680]

Pathway: GMP biosynthesis (purine metabolism) in Limnohabitans parvus II-B4.
